Organism: Eucalyptus grandis
Source: MapMan bin assignment (PLAZA 5.0)

Genes assigned to this bin (1):
- Eucgr.F02200

MapMan bin: Lipid metabolism > phytosterol biosynthesis > phytosterol C4-demethylation complex > scaffold protein component ERG28
Identifier: 5.5.2.5
Parent bin: Lipid metabolism > phytosterol biosynthesis > phytosterol C4-demethylation complex
